Organism: Nicoletella semolina. Proteins placed by automatic annotation (unreviewed entries).

Member: glucose-6-phosphate isomerase (EC 5.3.1.9). Genes: pgi (EV693_10683, A0A4R2N8S6)
  alpha-D-glucose 6-phosphate = beta-D-fructose 6-phosphate [RHEA:11816]
Member: triose-phosphate isomerase (EC 5.3.1.1). Genes: tpiA (EV693_10234, A0A4R2NBA7)
  D-glyceraldehyde 3-phosphate = dihydroxyacetone phosphate [RHEA:18585]
Member: phosphoenolpyruvate carboxykinase (ATP) (EC 4.1.1.49). Genes: pckA (EV693_10740, A0A4R2N8H5)
  oxaloacetate + ATP = phosphoenolpyruvate + ADP + CO2 [RHEA:18617]

Pathway: gluconeogenesis (carbohydrate biosynthesis) in Nicoletella semolina.
